Organism: Oryzihumus leptocrescens. Proteins placed by automatic annotation (unreviewed entries).

Sub-pathway: alpha-ribazole from 5,6-dimethylbenzimidazole
Step 1 of 2: nicotinate-nucleotide--dimethylbenzimidazole phosphoribosyltransferase (EC 2.4.2.21). Genes: cobT (FB474_1568, A0A542ZIM8)
  5,6-dimethylbenzimidazole + nicotinate beta-D-ribonucleotide = alpha-ribazole 5'-phosphate + nicotinate + H(+) [RHEA:11196]

Pathway: alpha-ribazole biosynthesis (nucleoside biosynthesis) in Oryzihumus leptocrescens.
